Organism: Symbiodinium microadriaticum. Proteins placed by automatic annotation (unreviewed entries).

Member: aconitate hydratase (EC 4.2.1.3); 2-methylisocitrate dehydratase (EC 4.2.1.99). Genes: acnB (AK812_SmicGene43166, A0A1Q9C1P9)
  citrate = D-threo-isocitrate [RHEA:10336]
  (2S,3R)-3-hydroxybutane-1,2,3-tricarboxylate = 2-methyl-cis-aconitate + H2O [RHEA:17941]

Pathway: propanoate degradation (organic acid metabolism) in Symbiodinium microadriaticum.
